# Predicted complex GFPT1-GFPT2-H2BC17-SIRT6
Organism: Homo sapiens
Complex Portal accession: CPX-21679

Components:
GFPT2 (Glutamine--fructose-6-phosphate aminotransferase [isomerizing] 2, UniProt O94808)
H2BC17 (Histone H2B type 1-O, UniProt P23527)
GFPT1 (Glutamine--fructose-6-phosphate aminotransferase [isomerizing] 1, UniProt Q06210)
SIRT6 (NAD-dependent protein deacylase sirtuin-6, UniProt Q8N6T7)

hu.MAP: huMAP3_09568.1
Evidence: machine learning method evidence used in automatic assertion (ECO:0008004)